Organism: Chara braunii
Source: MapMan bin assignment (PLAZA 5.0)

Component EXO70 (2):
CBR_g39433, CBR_g55229

Component SEC3 (2):
CBR_g48206, CBR_g3845

Component SEC5 (1):
CBR_g18955

Component SEC6 (1):
CBR_g30506

Component SEC8 (1):
CBR_g30687

Component SEC10 (1):
CBR_g38471

Component EXO84 (1):
CBR_g38266

MapMan bin: Vesicle trafficking > exocytic trafficking > Exocyst complex
Identifier: 22.5.1
Parent bin: Vesicle trafficking > exocytic trafficking
Child terms with annotated genes: Vesicle trafficking > exocytic trafficking > Exocyst complex > component EXO70 (2); Vesicle trafficking > exocytic trafficking > Exocyst complex > component SEC3 (2); Vesicle trafficking > exocytic trafficking > Exocyst complex > component SEC5 (1); Vesicle trafficking > exocytic trafficking > Exocyst complex > component SEC6 (1); Vesicle trafficking > exocytic trafficking > Exocyst complex > component SEC8 (1); Vesicle trafficking > exocytic trafficking > Exocyst complex > component SEC10 (1); Vesicle trafficking > exocytic trafficking > Exocyst complex > component EXO84 (1)
